Riboflavin metabolism in unclassified Roseburia (metagenomic species pangenome msp_0539)
Subsystem of Gut microbiome atlas model msp_0539, a genome-scale metabolic model of unclassified Roseburia (metagenomic species pangenome msp_0539). It holds 10 reactions.
The model file names no subsystems; reactions are grouped by the subsystem or pathway that their identifiers have in BiGG, VMH, KEGG or MetaCyc, so a group may be only a fragment of its pathway.

- 3 H2O + GTP => PPi + Formate + H+ + 2,5-Diamino-6-(5'-phosphoribosylamino)-4-pyrimidineone in the cytosol. GTP 7,8-8,9-dihydrolase (pyrophosphate-forming) (EC 3.5.4.25), no gene assigned.
- H2O + H+ + 2,5-Diamino-6-(5'-phosphoribosylamino)-4-pyrimidineone => NH3 + 5-Amino-6--5-phosphoribosylaminouracil in the cytosol. 2,5-Diamino-6-hydroxy-4-(5-phosphoribosylamino)-pyrimidine (EC 3.5.4.26), no gene assigned.
- NADPH + H+ + 5-Amino-6--5-phosphoribosylaminouracil => NADP + 5-Amino-6--5-phosphoribitylaminouracil in the cytosol. 5-amino-6-(5-phosphoribitylamino)uracil:NADP+ 1'-oxidoreductase (EC 1.1.1.193), no gene assigned.
- H2O + 5-Amino-6--5-phosphoribitylaminouracil => Phosphate + H+ + 4--1-D-Ribitylamino-5-aminouracil in the cytosol. pyrimidine phosphatase (EC 3.1.3.-), no gene assigned.
- 4--1-D-Ribitylamino-5-aminouracil + 3-4-dihydroxy-2-butanone4-phosphate <=> 2 H2O + Phosphate + H+ + 6-7-Dimethyl-8--1-D-ribityllumazine in the cytosol. 6,7-Dimethyl-8-(1-D-ribityl)lumazine:6,7-dimethyl-8-(1-D-ribityl) (EC 2.5.1.9), no gene assigned.
- 2 6-7-Dimethyl-8--1-D-ribityllumazine => Riboflavin + 4--1-D-Ribitylamino-5-aminouracil in the cytosol. 6,7-Dimethyl-8-(1-D-ribityl)lumazine:6,7-dimethyl-8-(1-D-ribityl) (EC 2.5.1.9), no gene assigned.
- ATP + Riboflavin => ADP + FMN in the cytosol. ATP:riboflavin 5'-phosphotransferase (EC 2.7.1.26), no gene assigned.
- ATP + FMN => PPi + FAD in the cytosol. ATP:FMN adenylyltransferase (EC 2.7.7.2), no gene assigned.
- H2O + FMN => Phosphate + H+ + Riboflavin in the cytosol. Riboflavin-5-phosphate phosphohydrolase (acid optimum) (EC 3.1.3.2), no gene assigned.
- D-Ribulose5-phosphate => Formate + H+ + 3-4-dihydroxy-2-butanone4-phosphate in the cytosol. 3,4-Dihydroxy-2-butanone 4-phosphate synthase (EC 4.1.99.12), no gene assigned.